Pentose phosphate pathway in Methanosphaera cuniculi

Class: Carbohydrate degradation. Proteins placed by automatic annotation (unreviewed entries).

Sub-pathway: D-ribose 5-phosphate from D-ribulose 5-phosphate (non-oxidative stage)
Step 1 of 1: ribose-5-phosphate isomerase (EC 5.3.1.6). Genes: rpiA (ASJ82_07220, A0A2A2HC51)
  aldehydo-D-ribose 5-phosphate = D-ribulose 5-phosphate [RHEA:14657]
